# Lysine degradation - Mycolicibacterium aichiense
KEGG pathway maic00310
Organism: Mycolicibacterium aichiense (Prokaryotes > Bacteria > Actinomycetota > Mycolicibacterium)
Derived from the reference map by orthology, which does not show that the pathway is active here.
Class: Metabolism > Amino acid metabolism

[Lysine degradation, bacteria, L-lysine => succinate (module M00956, partly present)]
1. L-Lysine => Cadaverine. Reaction R00462. No gene is listed for this step.
2. Cadaverine => 5-Aminopentanal. Reaction R12214. No gene is listed for this step.
3. 5-Aminopentanal => 5-Aminopentanoate. 5-Aminopentanal + NAD+ + H2O <=> 5-Aminopentanoate + NADH + H+ (R12215, EC 1.2.1.19). Catalysed by aminobutyraldehyde dehydrogenase: MAIC_22070.
4. 5-Aminopentanoate <=> 5-Oxopentanoate. 5-Aminopentanoate + 2-Oxoglutarate <=> 5-Oxopentanoate + L-Glutamate (R02274, EC 2.6.1.48). Catalysed by 4-aminobutyrate aminotransferase / (S)-3-amino-2-methylpropionate transaminase / 5-aminovalerate transaminase: gabT (MAIC_22290).
5. 5-Oxopentanoate <=> Glutarate. 5-Oxopentanoate + NAD+ + H2O <=> Glutarate + NADH + H+ (R02401, EC 1.2.1.20). Catalysed by succinate-semialdehyde dehydrogenase / glutarate-semialdehyde dehydrogenase: MAIC_09350, MAIC_52450.
6. Glutarate + 2-Oxoglutarate => (S)-2-Hydroxyglutarate + Succinate. Reaction R12216. No gene is listed for this step.
7. (S)-2-Hydroxyglutarate => 2-Oxoglutarate. (S)-2-Hydroxyglutarate + Quinone <=> 2-Oxoglutarate + Hydroquinone (R12217, EC 1.1.5.13). Catalysed by (S)-2-hydroxyglutarate dehydrogenase: MAIC_26990.

[Further reactions]
Glutaryl-CoA => Crotonoyl-CoA. Glutaryl-CoA + Electron-transferring flavoprotein <=> Crotonoyl-CoA + Reduced electron-transferring flavoprotein + CO2 (R02488, EC 1.3.8.6). Catalysed by glutaryl-CoA dehydrogenase: MAIC_52460.
Crotonoyl-CoA => (S)-3-Hydroxybutanoyl-CoA. (S)-3-Hydroxybutanoyl-CoA <=> Crotonoyl-CoA + H2O (R03026, EC 4.2.1.17). Catalysed by enoyl-CoA hydratase: echA8 (MAIC_44260), MAIC_37070, MAIC_24270, echA17 (MAIC_17160); 3-hydroxyacyl-CoA dehydrogenase / enoyl-CoA hydratase / 3-hydroxybutyryl-CoA epimerase: fadB (MAIC_08100).
(S)-3-Hydroxybutanoyl-CoA <=> Acetoacetyl-CoA. (S)-3-Hydroxybutanoyl-CoA + NAD+ <=> Acetoacetyl-CoA + NADH + H+ (R01975, EC 1.1.1.35). Catalysed by 3-hydroxyacyl-CoA dehydrogenase / enoyl-CoA hydratase / 3-hydroxybutyryl-CoA epimerase: fadB.
Acetoacetyl-CoA => Acetyl-CoA. 2 Acetyl-CoA <=> CoA + Acetoacetyl-CoA (R00238, EC 2.3.1.9). Catalysed by acetyl-CoA C-acetyltransferase: fadA6 (MAIC_05330), MAIC_05620, MAIC_05900, MAIC_07450, MAIC_07690, fadA (MAIC_08090), MAIC_09010, MAIC_09450, MAIC_12250, MAIC_29250, MAIC_38130, MAIC_38300, MAIC_39200, MAIC_41130, MAIC_44220, MAIC_52990.
L-2-Aminoadipate 6-semialdehyde <=> L-2-Aminoadipate (R13037). Catalysed by L-aminoadipate-semialdehyde dehydrogenase: MAIC_12690.
Enzyme N6-(dihydrolipoyl)lysine => Enzyme N6-(lipoyl)lysine. Enzyme N6-(dihydrolipoyl)lysine + NAD+ <=> Enzyme N6-(lipoyl)lysine + NADH + H+ (R07618, EC 1.8.1.4). Catalysed by dihydrolipoyl dehydrogenase: lpdA (MAIC_49170).
4-Trimethylammoniobutanal => 4-Trimethylammoniobutanoate. 4-Trimethylammoniobutanal + NAD+ + H2O <=> 4-Trimethylammoniobutanoate + NADH + H+ (R03283, EC 1.2.1.3). Catalysed by aldehyde dehydrogenase (NAD+): MAIC_06520, MAIC_07790, MAIC_10120, MAIC_29280, MAIC_30340, MAIC_34040, MAIC_38330, MAIC_41100, MAIC_53250, MAIC_54670.
